2080849.3 (emmamglass/ProbioticsAndWomensHealth): Fructose and mannose metabolism
Organism: Candidatus Nanogingivalis gingivitcus
3 reactions and 3 genes.
The model file names no subsystems; reactions are grouped by the subsystem or pathway that their identifiers have in BiGG, VMH, KEGG or MetaCyc, so a group may be only a fragment of its pathway.
Gene identifiers with a prefix, such as cpra:CPter91_3322, appear to be sequence matches in KEGG and can belong to other species.

- D-fructose-1-phosphate ⇌ D-Glyceraldehyde + Glycerone-phosphate in the cytosol. D-Fructose 1-phosphate D-glyceraldehyde-3-phosphate-lyase (EC 4.1.2.13), encoded by cpra:CPter91_3322.
- D-mannose-6-phosphate ⇌ 6-O-phosphonato-beta-D-fructofuranose in the cytosol. D-mannose-6-phosphate aldose-ketose-isomerase (EC 5.3.1.8), encoded by sbag:UW38_C0001G0807.
- D-Allose 6-phosphate ⇌ Allulose 6-phosphate in the cytosol. D-Allose-6-Phosphate Aldose-Ketose-Isomerase (EC 5.3.1.-), encoded by sbe:RAAC3_TM7C01G0866.

Genes: cpra:CPter91_3322, sbag:UW38_C0001G0807, sbe:RAAC3_TM7C01G0866